DTDP-L-rhamnose biosynthesis in Moraxella cuniculi DSM 21768

Class: Carbohydrate biosynthesis. Proteins placed by automatic annotation (unreviewed entries).

Member: dTDP-4-dehydrorhamnose 3,5-epimerase (EC 5.1.3.13). Genes: SAMN02745664_11449 (A0A1N7FME8)
  dTDP-4-dehydro-6-deoxy-alpha-D-glucose = dTDP-4-dehydro-beta-L-rhamnose [RHEA:16969]
